Organism: Clostridium fungisolvens. Proteins placed by automatic annotation (unreviewed entries).

Sub-pathway: 5-aminolevulinate from L-glutamyl-tRNA(Glu)
Step 1 of 2: glutamyl-tRNA reductase (EC 1.2.1.70). Genes: hemA (bsdtw1_01002, A0A6V8SCG8)
  (S)-4-amino-5-oxopentanoate + tRNA(Glu) + NADP(+) = L-glutamyl-tRNA(Glu) + NADPH + H(+) [RHEA:12344]
Step 2 of 2: glutamate-1-semialdehyde 2,1-aminomutase (EC 5.4.3.8). Genes: hemL (bsdtw1_01007, A0A6V8SCH3)
  (S)-4-amino-5-oxopentanoate = 5-aminolevulinate [RHEA:14265]

Sub-pathway: coproporphyrinogen-III from 5-aminolevulinate
Step 1 of 4: porphobilinogen synthase (EC 4.2.1.24). Genes: bsdtw1_01006 (A0A6V8SJ72)
  2 5-aminolevulinate = porphobilinogen + 2 H2O + H(+) [RHEA:24064]

Pathway: protoporphyrin-IX biosynthesis (porphyrin-containing compound metabolism) in Clostridium fungisolvens.
